AGORA2 Clostridium bolteae WAL 14578: Citric acid cycle
Organism: Clostridium bolteae WAL 14578
13 reactions and 26 genes.

1. aconitase (half-reaction A, Citrate hydro-lyase) (ACONTa), EC 4.2.1.3
   Citrate <-> cis-Aconitate + H2O  (cytosol)
   Genes: HMPREF9472_RS05615 or HMPREF9472_RS04860 or HMPREF9472_RS05605

2. aconitase (half-reaction B, Isocitrate hydro-lyase) (ACONTb), EC 4.2.1.3
   cis-Aconitate + H2O <-> Isocitrate  (cytosol)
   Genes: HMPREF9472_RS05605 or HMPREF9472_RS04860 or HMPREF9472_RS05615

3. Citrate Lyase (CITL), EC 4.1.3.6
   Citrate -> Acetate + Oxaloacetate  (cytosol)
   Genes: HMPREF9472_RS05800 or HMPREF9472_RS05795 or HMPREF9472_RS05805

4. Oxaloacetate synthase, reversible (OAASr), EC 2.3.3.1, 2.3.3.3, 4.1.3.7
   Citrate + CoA + H+ <-> Acetyl-CoA + H2O + Oxaloacetate  (cytosol)
   Genes: HMPREF9472_RS02815 or HMPREF9472_RS04855

5. phosphoenolpyruvate carboxykinase (PPCKr), EC 4.1.1.49
   ATP + Oxaloacetate <-> ADP + CO2 + Phosphoenolpyruvate  (cytosol)
   Genes: HMPREF9472_RS25435

6. 2-oxoglutarate synthase (rev) (OOR2r), EC 1.2.7.3
   CO2 + Reduced ferredoxin + Succinyl-CoA <-> 2-Oxoglutarate + CoA + Oxidized ferredoxin + H+  (cytosol)
   Genes: (HMPREF9472_RS06280 or HMPREF9472_RS18090) or (HMPREF9472_RS06275 or HMPREF9472_RS18085 or HMPREF9472_RS11885) or (HMPREF9472_RS06270 or HMPREF9472_RS11890 or HMPREF9472_RS18080) or (HMPREF9472_RS11895 or HMPREF9472_RS06265)

7. succinate dehyrdogenase (SUCD4), EC 1.3.99.1
   FADH2 + Ubiquinone-8 <-> FAD + Ubiquinol-8  (cytosol)
   Genes: HMPREF9472_RS18220

8. fumarate reductase (FRD2), EC 1.3.99.1
   Fumarate + Menaquinol 8 -> Menaquinone 8 + Succinate  (cytosol)
   Genes: HMPREF9472_RS18220 or HMPREF9472_RS18220

9. succinate dehydrogenase (SUCD1), EC 1.3.5.2
   FAD + Succinate <-> FADH2 + Fumarate  (cytosol)
   Genes: HMPREF9472_RS18220

10. fumarate reductase (FRD3), EC 1.3.99.1
   2-Demethylmenaquinol 8 + Fumarate -> 2-Demethylmenaquinone 8 + Succinate  (cytosol)
   Genes: HMPREF9472_RS18220 or HMPREF9472_RS18220

11. succinate dehydrogenase (irreversible) (SUCDi), EC 1.3.5.2
   Ubiquinone-8 + Succinate -> Fumarate + Ubiquinol-8  (cytosol)
   Genes: HMPREF9472_RS18220 or HMPREF9472_RS18220

12. fumarate reductase (FRD7), EC 1.3.99.1
   Fumarate + Ubiquinol-8 -> Ubiquinone-8 + Succinate  (cytosol)

13. Fumarase (FUM), EC 4.2.1.2
   Fumarate + H2O <-> L-malate  (cytosol)
   Genes: (HMPREF9472_RS24385 or HMPREF9472_RS05825 or HMPREF9472_RS05815) or (HMPREF9472_RS05820 or HMPREF9472_RS05830 or HMPREF9472_RS24380)